MapMan bin: Protein homeostasis > protein quality control > ER Quality Control (ERQC) machinery
Species: Asparagus officinalis
Database: MapMan bin assignment (PLAZA 5.0)
Identifier: 19.1.1
Parent bin: Protein homeostasis > protein quality control
Child terms with annotated genes: Protein homeostasis > protein quality control > ER Quality Control (ERQC) machinery > calnexin/calreticulin chaperone system (9); Protein homeostasis > protein quality control > ER Quality Control (ERQC) machinery > BiP chaperone system (13)

Protein homeostasis > protein quality control > ER Quality Control (ERQC) machinery > calnexin/calreticulin chaperone system (9):
- evm.TU.AsparagusV1_06.1947.V1.1
- evm.TU.AsparagusV1_09.488.V1.1
- evm.TU.AsparagusV1_09.1542.V1.1
- evm.TU.AsparagusV1_07.2528.V1.1
- evm.TU.AsparagusV1_10.1922.V1.1
- evm.TU.AsparagusV1_01.2517.V1.1
- evm.TU.AsparagusV1_05.151.V1.1
- evm.TU.AsparagusV1_04.1909.V1.1
- evm.TU.AsparagusV1_10.410.V1.1

Protein homeostasis > protein quality control > ER Quality Control (ERQC) machinery > BiP chaperone system (13):
evm.TU.AsparagusV1_01.2196.V1.1, evm.TU.AsparagusV1_01.82.V1.1, evm.TU.AsparagusV1_02.1336.V1.1, evm.TU.AsparagusV1_02.2177.V1.1, evm.TU.AsparagusV1_04.1622.V1.1, evm.TU.AsparagusV1_05.486.V1.1, evm.TU.AsparagusV1_06.653.V1.1, evm.TU.AsparagusV1_06.654.V1.1, evm.TU.AsparagusV1_06.790.V1.1, evm.TU.AsparagusV1_07.449.V1.1, evm.TU.AsparagusV1_08.1847.V1.1, evm.TU.AsparagusV1_08.2576.V1.1, evm.TU.AsparagusV1_08.3195.V1.1
